# beta-Lactam resistance - Streptococcus alactolyticus
KEGG pathway sacy01501
Organism: Streptococcus alactolyticus (Prokaryotes > Bacteria > Bacilli > Streptococcus)
Derived from the reference map by orthology, which does not show that the pathway is active here.
Class: Human Diseases > Drug resistance: antimicrobial

## Interactions and regulation (reference wiring, genes placed by orthology)
O6R09_00055 [ampC] inhibits beta-Lactam antibiotics.
beta-Lactam antibiotics inhibits pbp1b, pbp2a, pbp2b and pbp2X.
beta-Lactam antibiotics indirectly activates O6R09_06085 [oppA] group (O6R09_06085 [oppA], O6R09_01565 [oppA], O6R09_01570 [oppB], O6R09_01575 [oppC], O6R09_01580 [oppD], O6R09_01585 [oppF]).

## Genes
O6R09_00055: serine hydrolase [K01467; EC 3.5.2.6]
O6R09_06085: peptide ABC transporter substrate-binding protein [K15580]
O6R09_01565: peptide ABC transporter substrate-binding protein [K15580]
O6R09_01570: ABC transporter permease [K15581]
O6R09_01575: ABC transporter permease [K15582]
O6R09_01580: ABC transporter ATP-binding protein [K15583]
O6R09_01585: ATP-binding cassette domain-containing protein [K10823]
pbp1b (O6R09_00660): penicillin-binding protein PBP1B [K03693]
pbp2a (O6R09_08405): penicillin-binding protein PBP2A [K12555; EC 2.4.99.28, 3.4.16.4]
pbp2b (O6R09_02765): penicillin-binding protein PBP2B [K00687]
pbp2X (O6R09_01970): penicillin-binding protein PBP2X [K12556]
